Wax and plasmalogen biosynthesis

Organism: Gallus gallus
Source: Reactome R-GGA-8848584; GO: lipid metabolic process (GO:0006629)

Inferred computationally, by protein orthology, from the curated human pathway; names of forms and residue numbers follow that pathway's proteins.

PMID: 10553003, 15220349, 11275267, 15220348

Part of: Metabolism of lipids
Child pathways:
- Wax biosynthesis
- Plasmalogen biosynthesis

Participating genes (sub-pathways included) (6): AGPS, AWAT1, DHRS7B, FAR1, FAR2, GNPAT